Peptidoglycan recycling in Caldisalinibacter kiritimatiensis

Class: Cell wall biogenesis. Proteins placed by automatic annotation (unreviewed entries).

Member: anhydro-N-acetylmuramic acid kinase (EC 2.7.1.170). Genes: anmK (L21TH_1861, R1CCS7)
  1,6-anhydro-N-acetyl-beta-muramate + ATP + H2O = N-acetyl-D-muramate 6-phosphate + ADP + H(+) [RHEA:24952]
